Pathway: Nicotinate and nicotinamide metabolism - Ligilactobacillus agilis
KEGG pathway lagl00760
Organism: Ligilactobacillus agilis (Prokaryotes > Bacteria > Bacilli > Ligilactobacillus)
Derived from the reference map by orthology, which does not show that the pathway is active here.
Class: Metabolism > Metabolism of cofactors and vitamins

## Reactions
- Nicotinate D-ribonucleotide <=> Deamino-NAD+. ATP + Nicotinate D-ribonucleotide <=> Diphosphate + Deamino-NAD+ (R03005, EC 2.7.7.18). Catalysed by nicotinate-nucleotide adenylyltransferase: nadD (BEN83_06030).
- Deamino-NAD+ => NAD+. ATP + Deamino-NAD+ + Ammonia <=> AMP + Diphosphate + NAD+ (R00189, EC 6.3.1.5). Catalysed by NAD+ synthase: BEN83_00310.
- Succinate semialdehyde => Succinate. Succinate semialdehyde + NAD+ + H2O <=> Succinate + NADH + H+ (R00713, EC 1.2.1.16). Catalysed by succinate-semialdehyde dehydrogenase / glutarate-semialdehyde dehydrogenase: BEN83_08065, BEN83_08690.
- Succinate semialdehyde => Succinate. Succinate semialdehyde + NADP+ + H2O <=> Succinate + NADPH + H+ (R00714, EC 1.2.1.16, 1.2.1.79). Catalysed by succinate-semialdehyde dehydrogenase / glutarate-semialdehyde dehydrogenase: BEN83_08065, BEN83_08690.
- Nicotinate D-ribonucleotide <=> Nicotinate. Nicotinate D-ribonucleotide + Diphosphate + ADP + Orthophosphate <=> Nicotinate + 5-Phospho-alpha-D-ribose 1-diphosphate + ATP + H2O + H+ (R01724, EC 6.3.4.21). Catalysed by nicotinate phosphoribosyltransferase: BEN83_08600.
- Nicotinate D-ribonucleotide => Nicotinate D-ribonucleoside. Nicotinate D-ribonucleotide + H2O <=> Nicotinate D-ribonucleoside + Orthophosphate (R03346, EC 3.1.3.5). Catalysed by 5'-nucleotidase / UDP-sugar diphosphatase: BEN83_09775.
- Nicotinamide D-ribonucleotide <=> NAD+. ATP + Nicotinamide D-ribonucleotide <=> Diphosphate + NAD+ (R00137, EC 2.7.7.18). Catalysed by nicotinate-nucleotide adenylyltransferase: nadD.
- NAD+ => NADP+. ATP + NAD+ <=> ADP + NADP+ (R00104, EC 2.7.1.23). Catalysed by NAD+ kinase: BEN83_06965.
- NAD+ => Nicotinamide. NAD+ + Histone N6-acetyl-L-lysine + H2O <=> Nicotinamide + Histone-L-lysine + O-Acetyl-ADP-ribose + H+ (R10633, EC 2.3.1.286). Catalysed by NAD-dependent protein deacetylase/lipoamidase: BEN83_07885.
- NAD+ => Nicotinamide. NAD+ + Protein N6-acetyl-L-lysine + H2O <=> Nicotinamide + Protein lysine + O-Acetyl-ADP-ribose + H+ (R10634, EC 2.3.1.286). Catalysed by NAD-dependent protein deacetylase/lipoamidase: BEN83_07885.
- Nicotinamide D-ribonucleotide => Nicotinamide-beta-riboside. Nicotinamide D-ribonucleotide + H2O <=> Nicotinamide-beta-riboside + Orthophosphate (R02323, EC 3.1.3.5). Catalysed by 5'-nucleotidase / UDP-sugar diphosphatase: BEN83_09775.
